EMBL GEMs Rummeliibacillus stabekisii PP9: Glycolysis / Gluconeogenesis
Organism: Rummeliibacillus stabekisii PP9
18 reactions and 19 genes.
The model file names no subsystems; reactions are grouped by the subsystem or pathway that their identifiers have in BiGG, VMH, KEGG or MetaCyc, so a group may be only a fragment of its pathway.

reaction | equation | compartment | EC | gene rule | PMID
ALCD2y: Alcohol dehydrogenase (ethanol, NADP) | Ethanol + NADP+ <=> Acetaldehyde + H+ + NADPH | cytosol | 1.1.1.1, 1.1.1.184, 1.1.1.2 | WP_066789342.1 | -
ENO: Enolase | D-Glycerate 2-phosphate <=> H2O + Phosphoenolpyruvate | cytosol | 4.2.1.11 | WP_066789454.1 | -
PYK: Pyruvate kinase | ADP + H+ + Phosphoenolpyruvate => ATP + Pyruvate | cytosol | 2.7.1.40 | WP_066788835.1 | -
PDH: Pyruvate dehydrogenase | CoA + NAD+ + Pyruvate => Acetyl-CoA + CO2 + NADH | cytosol | 2.3.1.12 | (WP_066785040.1 and WP_066785044.1 and WP_066785047.1) or (WP_066785037.1 and WP_066785040.1 and WP_066785044.1 and WP_066785047.1) | -
GCCc: Glycine-cleavage complex | NAD+ + Dihydrolipolprotein => H+ + NADH + Lipoylprotein | cytosol | 1.8.1.4 | WP_066785047.1 | -
HEX1: Hexokinase (D-glucose:ATP) | ATP + D-Glucose => ADP + D-Glucose 6-phosphate + H+ | cytosol | 2.7.1.2 | WP_066784385.1 | -
PGI: Glucose-6-phosphate isomerase | D-Glucose 6-phosphate <=> D-Fructose 6-phosphate | cytosol | 5.3.1.9 | WP_066789401.1 | -
F6PA: Fructose 6-phosphate aldolase | D-Fructose 6-phosphate <=> Dihydroxyacetone + Glyceraldehyde 3-phosphate | cytosol | 4.1.2 | - | -
FBA: Fructose-bisphosphate aldolase | D-Fructose 1,6-bisphosphate <=> Dihydroxyacetone phosphate + Glyceraldehyde 3-phosphate | cytosol | 4.1.2.13 | WP_066791722.1 | -
TPI: Triose-phosphate isomerase | Dihydroxyacetone phosphate <=> Glyceraldehyde 3-phosphate | cytosol | 5.3.1.1 | WP_066789460.1 | -
GAPD: Glyceraldehyde-3-phosphate dehydrogenase | Glyceraldehyde 3-phosphate + NAD+ + Phosphate <=> 3-Phospho-D-glyceroyl phosphate + H+ + NADH | cytosol | 1.2.1.59 | WP_066788803.1 or WP_066789465.1 | -
GAPDi_nadp: Glyceraldehyde-3-phosphate dehydrogenase (NAD(P)+) (phosphorylating) | 3-Phospho-D-glyceroyl phosphate + H+ + NADPH => Glyceraldehyde 3-phosphate + NADP+ + Phosphate | cytosol | 1.2.1.59 | WP_066788803.1 | -
PFK: Phosphofructokinase | ATP + D-Fructose 6-phosphate => ADP + D-Fructose 1,6-bisphosphate + H+ | cytosol | 2.7.1.11 | WP_066788838.1 | -
FBP: Fructose-bisphosphatase | D-Fructose 1,6-bisphosphate + H2O => D-Fructose 6-phosphate + Phosphate | cytosol | 3.1.3.11 | WP_066791728.1 | -
PGM: Phosphoglycerate mutase | D-Glycerate 2-phosphate <=> 3-Phospho-D-glycerate | cytosol | 5.4.2.12 | WP_066784864.1 or WP_066787849.1 or WP_066790100.1 | -
GLCP: Glycogen phosphorylase | Glycogen + Phosphate => D-Glucose 1-phosphate | cytosol | - | - | -
GLGC: Glucose-1-phosphate adenylyltransferase | ATP + D-Glucose 1-phosphate + H+ => ADPglucose + Diphosphate | cytosol | 2.7.7.27 | - | -
GLCS1: Glycogen synthase (ADPGlc) | ADPglucose => ADP + Glycogen + H+ | cytosol | 2.4.1.21 | WP_066786104.1 | -